Organism: Aeromicrobium phragmitis. Proteins placed by automatic annotation (unreviewed entries).

Sub-pathway: L-threonine from L-aspartate
Step 1 of 5: aspartate kinase (EC 2.7.2.4). Genes: D9V41_02160 (A0A3L8PSR7)
  L-aspartate + ATP = 4-phospho-L-aspartate + ADP [RHEA:23776]
Step 2 of 5: aspartate-semialdehyde dehydrogenase (EC 1.2.1.11). Genes: asd (D9V41_02165, A0A3L8PRE0)
  L-aspartate 4-semialdehyde + phosphate + NADP(+) = 4-phospho-L-aspartate + NADPH + H(+) [RHEA:24284]
Step 3 of 5: homoserine dehydrogenase (EC 1.1.1.3). Genes: D9V41_03300 (A0A3L8PQE5)
  L-homoserine + NAD(+) = L-aspartate 4-semialdehyde + NADH + H(+) [RHEA:15757]
  L-homoserine + NADP(+) = L-aspartate 4-semialdehyde + NADPH + H(+) [RHEA:15761]
Step 4 of 5: homoserine kinase (EC 2.7.1.39). Genes: thrB (D9V41_03310, A0A3L8PQ26)
  L-homoserine + ATP = O-phospho-L-homoserine + ADP + H(+) [RHEA:13985]
Step 5 of 5: threonine synthase (EC 4.2.3.1). Genes: D9V41_03305 (A0A3L8PS65)
  O-phospho-L-homoserine + H2O = L-threonine + phosphate [RHEA:10840]

Pathway: L-threonine biosynthesis (amino-acid biosynthesis) in Aeromicrobium phragmitis.
